Organism: Pyrobaculum aerophilum str. IM2. Proteins placed by automatic annotation (unreviewed entries).

Sub-pathway: sirohydrochlorin from precorrin-2
Step 1 of 1: precorrin-2 dehydrogenase (EC 1.3.1.76). Genes: PAE0585 (Q8ZYW4)
  precorrin-2 + NAD(+) = sirohydrochlorin + NADH + 2 H(+) [RHEA:15613]

Pathway: siroheme biosynthesis (porphyrin-containing compound metabolism) in Pyrobaculum aerophilum str. IM2.
